One subsystem of AGORA2 Bacteroides uniformis ERR2221281, a genome-scale metabolic model of Bacteroides uniformis ERR2221281, version 2.01: 5 reactions and 7 genes.

1. phenylacetate-CoA ligase (hydroxyphenylacetate), EC 6.2.1.-
   4-hydroxyphenylacetate + ATP + Coenzyme A <=> AMP + 4-Hydroxyphenylacetyl-CoA + Diphosphate  (cytosol)

2. indolepyruvate ferredoxin oxidoreductase (hydroxyphenylpyvurate), EC 1.2.7.8
   3-(4-hydroxyphenyl)pyruvate + Coenzyme A + Oxidized ferredoxin + proton <=> Carbon dioxide + Reduced ferredoxin + 4-Hydroxyphenylacetyl-CoA  (cytosol)

3. prephenate dehydrogenase, EC 1.3.1.12
   Nicotinamide adenine dinucleotide + Prephenate => 3-(4-hydroxyphenyl)pyruvate + Carbon dioxide + Nicotinamide adenine dinucleotide - reduced  (cytosol)
   Genes: ERR2221281.contigs.RAST.CDS.2063
   MetaNetX MNXR4402

4. Tyrosine Transaminase, EC 2.6.1.1, 2.6.1.5, 2.6.1.57, 2.6.1.9
   2-Oxoglutarate + L-tyrosine <=> 3-(4-hydroxyphenyl)pyruvate + L-glutamate  (cytosol)
   Genes: (ERR2221281.contigs.RAST.CDS.266 or ERR2221281.contigs.RAST.CDS.829 or ERR2221281.contigs.RAST.CDS.2065 or ERR2221281.contigs.RAST.CDS.1837) or ERR2221281.contigs.RAST.CDS.2065 or (ERR2221281.contigs.RAST.CDS.1419 and ERR2221281.contigs.RAST.CDS.1065)
   KEGG R00734; MetaNetX MNXR105000

5. PrephenateNADP+ oxidoreductase(decarboxylating), EC 1.3.1.13
   Nicotinamide adenine dinucleotide phosphate + Prephenate => 3-(4-hydroxyphenyl)pyruvate + Carbon dioxide + Nicotinamide adenine dinucleotide phosphate - reduced  (cytosol)
   Genes: ERR2221281.contigs.RAST.CDS.2063
   MetaNetX MNXR4403

Genes: ERR2221281.contigs.RAST.CDS.2063, ERR2221281.contigs.RAST.CDS.266, ERR2221281.contigs.RAST.CDS.829, ERR2221281.contigs.RAST.CDS.2065, ERR2221281.contigs.RAST.CDS.1837, ERR2221281.contigs.RAST.CDS.1419, ERR2221281.contigs.RAST.CDS.1065

Subsystem: Tyrosine metabolism